Cysteine Metabolism in Lysobacter antibioticus ATCC 29479
Subsystem of EMBL GEMs Lysobacter antibioticus ATCC 29479, a genome-scale metabolic model of Lysobacter antibioticus ATCC 29479. It holds 12 reactions and 16 genes.
The model file names no subsystems; reactions are grouped by the subsystem or pathway that their identifiers have in BiGG, VMH, KEGG or MetaCyc, so a group may be only a fragment of its pathway.

- Cys-Gly + H2O => L-Cysteine + Glycine in the cytosol. Alanyl aminopeptidase (cys-gly) (EC 3.4.13.18), encoded by WP_057916894.1 or WP_057971891.1 or WP_057973061.1.
- O-Acetyl-L-serine + Reduced thioredoxin + Thiosulfate <=> Acetate + L-Cysteine + H+ + Sulfite + Oxidized thioredoxin in the cytosol. Cysteine synthase  Thiosulfate (EC 2.5.1.47, 2.5.1.49, 4.2.99.8), encoded by WP_057970727.1.
- ATP + GTP + H2O + Sulfate => Adenosine 5'-phosphosulfate + GDP + Phosphate + Diphosphate in the cytosol. Sulfate adenyltransferase (EC 2.7.7.4), encoded by WP_057918900.1.
- Adenosine 5'-phosphosulfate + ATP => ADP + H+ + 3'-Phosphoadenylyl sulfate in the cytosol. Adenylyl-sulfate kinase (EC 2.7.1.25), encoded by WP_057918536.1.
- 3'-Phosphoadenylyl sulfate + Reduced thioredoxin => 2 H+ + Adenosine 3',5'-bisphosphate + Sulfite + Oxidized thioredoxin in the cytosol. Phosphoadenylyl-sulfate reductase (thioredoxin) (EC 1.8.4.8), encoded by WP_031373276.1 or WP_057970726.1 or WP_057971950.1 or (WP_031373276.1 and WP_057970726.1) or (WP_057970726.1 and WP_057971950.1).
- H2O + Adenosine 3',5'-bisphosphate => AMP + Phosphate in the cytosol. 3',5'-bisphosphate nucleotidase (EC 3.1.3.7), encoded by WP_082638869.1.
- Glutaredoxin (reduced) + 3'-Phosphoadenylyl sulfate => Glutaredoxin (oxidized) + 2 H+ + Adenosine 3',5'-bisphosphate + Sulfite in the cytosol. Phosphoadenylyl-sulfate reductase (glutaredoxin) (EC 1.8.4.8), encoded by WP_031370401.1 or WP_057918646.1 or WP_057970726.1 or (WP_031370401.1 and WP_057970726.1) or (WP_057918646.1 and WP_057970726.1).
- Acetyl-CoA + L-Serine <=> O-Acetyl-L-serine + CoA in the cytosol. Serine O-acetyltransferase (EC 2.3.1.30), encoded by WP_057972144.1.
- O-Acetyl-L-serine + Hydrogen sulfide => Acetate + L-Cysteine + H+ in the cytosol. Cysteine synthase (EC 2.5.1.65), encoded by WP_057917111.1 or WP_057970727.1 or WP_082639065.1.
- O-Acetyl-L-serine + Hydrogen sulfide => Acetate + L-Cysteine in the cytosol. Cysteine synthase (EC 2.5.1.47, 2.5.1.65), encoded by WP_057970727.1.
- O-Acetyl-L-serine + Thiosulfate => Acetate + S-Sulfo-L-cysteine in the cytosol. O-acetyl-L-serine sulfhydrylase (EC 2.5.1.47), encoded by WP_057970727.1 or WP_082639035.1.
- 2 Reduced glutathione + S-Sulfo-L-cysteine => L-Cysteine + Oxidized glutathione + H+ + Sulfite in the cytosol. S-sulfo-L-cysteine sulfite lyase, no gene assigned.

Genes: WP_057918536.1, WP_057970727.1, WP_057916894.1, WP_057971891.1, WP_057973061.1, WP_082638869.1, WP_057917111.1, WP_082639065.1, WP_031373276.1, WP_057970726.1, WP_057971950.1, WP_031370401.1, WP_057918646.1, WP_057918900.1, WP_057972144.1, WP_082639035.1